Organism: Acinetobacter tandoii DSM 14970 = CIP 107469. Proteins placed by automatic annotation (unreviewed entries).

Member: cysteine desulfurase (EC 2.8.1.7). Genes: iscS (I593_01202, R9B9Q7)
  (sulfur carrier)-H + L-cysteine = (sulfur carrier)-SH + L-alanine [RHEA:43892]

Pathway: iron-sulfur cluster biosynthesis (cofactor biosynthesis) in Acinetobacter tandoii DSM 14970 = CIP 107469.
